L-cysteine biosynthesis in Clostridium perfringens ATCC 13124

Class: Amino-acid biosynthesis. Proteins placed by automatic annotation (unreviewed entries).

Sub-pathway: L-cysteine from L-serine
Step 1 of 2: serine O-acetyltransferase (EC 2.3.1.30). Genes: cysE (CPF_1528, A0A0H2YRF1)
  L-serine + acetyl-CoA = O-acetyl-L-serine + CoA [RHEA:24560]
Step 2 of 2: cysteine synthase (EC 2.5.1.47). Genes: cysK (CPF_1529, A0A0H2YUI3)
  O-acetyl-L-serine + hydrogen sulfide = L-cysteine + acetate [RHEA:14829]
